Regulon: maker-scaffold02275-augustus-gene-0.16 targets (part 20 of 24)
Species: Castanea mollissima
Database: PlantRegMap

Genes with the motif in their promoter, continued:
augustus_masked-scaffold03425-abinit-gene-0.4, g48930, augustus_masked-scaffold09257-abinit-gene-0.2, g73970, g50858, g61099, augustus_masked-scaffold00236-abinit-gene-1.7, g71763, g20804, augustus_masked-scaffold01865-abinit-gene-0.2, augustus_masked-scaffold07719-abinit-gene-0.1, g60868, g25948, g22159, g10125, augustus_masked-scaffold00406-abinit-gene-0.3, g47255, maker-scaffold10721-snap-gene-0.12, maker-scaffold00779-augustus-gene-0.30, g53734, g65762, augustus_masked-scaffold04298-abinit-gene-0.4, augustus_masked-scaffold11134-abinit-gene-0.3, g54903, augustus_masked-scaffold02770-abinit-gene-0.1,
g40290, maker-scaffold03422-augustus-gene-0.22, maker-scaffold03472-augustus-gene-0.14, snap_masked-scaffold02297-abinit-gene-0.16, g6018, g51460, maker-scaffold00335-augustus-gene-0.50, g11674, augustus_masked-scaffold11857-abinit-gene-0.0, g43319, maker-scaffold21861-snap-gene-0.1, snap_masked-scaffold03583-abinit-gene-0.23, g67711, g38215, g9223, maker-scaffold01965-snap-gene-0.31, g5876, g34923, maker-scaffold27775-augustus-gene-0.2, augustus_masked-scaffold28677-abinit-gene-0.0, g1750, snap_masked-scaffold01200-abinit-gene-0.19, g19565, g35026, g21309,
augustus_masked-scaffold02923-abinit-gene-0.10, g32216, g46207, augustus_masked-scaffold06094-abinit-gene-0.0, g63069, g75626, g32794, g13357, g26802, augustus_masked-scaffold14937-abinit-gene-0.0, maker-scaffold03504-snap-gene-0.30, g35122, maker-scaffold18366-augustus-gene-0.2, maker-scaffold03709-augustus-gene-0.11, maker-scaffold05337-snap-gene-0.16, g26449, g40465, augustus_masked-scaffold02702-abinit-gene-0.4, g27129, maker-scaffold11527-augustus-gene-0.6, g16724, g7679, g76764, g16120, g57703,
maker-scaffold00738-augustus-gene-0.29, maker-scaffold09004-snap-gene-0.5, g17890, maker-scaffold08544-augustus-gene-0.10, g74247, maker-scaffold01367-augustus-gene-0.38, augustus_masked-scaffold17680-abinit-gene-0.0, g49956, g56429, maker-scaffold00394-augustus-gene-0.31, maker-scaffold04465-augustus-gene-0.26, snap_masked-scaffold01020-abinit-gene-0.30, g44587, g48717, augustus_masked-scaffold02422-abinit-gene-0.1, maker-scaffold00298-augustus-gene-0.40, augustus_masked-scaffold03401-abinit-gene-0.8, g54165, g52024, g30101, g40460, g64833, g18453, g46400, g62875,
g9911, g47444, g15564, g564, g14909, g27785, maker-scaffold05746-augustus-gene-0.10, g65223, g31831, g24594, g68640, g49418, maker-scaffold02147-augustus-gene-0.35, g48302, maker-scaffold03214-snap-gene-0.21, g2965, maker-scaffold32348-snap-gene-0.2, g65867, g5312, g5916, maker-scaffold00884-augustus-gene-0.32, g60857, g11605, g11443, g1310,
g66471, g10313, maker-scaffold11668-augustus-gene-0.7, g25627, g51927, g48133, g22094, g44869, g67315, snap_masked-scaffold16787-abinit-gene-0.2, g12543, g62881, maker-scaffold06436-augustus-gene-0.12, snap_masked-scaffold10059-abinit-gene-0.6, g39438, g40247, g3087, maker-scaffold03056-snap-gene-0.15, maker-scaffold24632-snap-gene-0.3, g5174, snap_masked-scaffold35683-abinit-gene-0.1, maker-scaffold13848-augustus-gene-0.5, g24365, snap_masked-scaffold13698-abinit-gene-0.4, g28690,
augustus_masked-scaffold02326-abinit-gene-0.0, g24812, maker-scaffold00311-snap-gene-1.16, g24307, g746, g33805, g3906, maker-scaffold02062-augustus-gene-0.29, g30027, g7487, g51269, maker-scaffold03439-snap-gene-0.19, g26377, g31017, g41237, g36165, g56545, g61353, augustus_masked-scaffold06596-abinit-gene-0.1, g33437, maker-scaffold06336-snap-gene-0.15, g75498, g16163, g12525, g39030,
maker-scaffold01359-snap-gene-0.42, maker-scaffold00188-augustus-gene-1.32, maker-scaffold04558-snap-gene-0.13, g51436, snap_masked-scaffold08452-abinit-gene-0.3, augustus_masked-scaffold05949-abinit-gene-0.4, g45179, g21511, g21071, g24023, g35997, augustus_masked-scaffold08062-abinit-gene-0.1, g69895, maker-scaffold05335-augustus-gene-0.14, g35044, g76238, g35539, maker-scaffold22871-augustus-gene-0.3, augustus_masked-scaffold01713-abinit-gene-0.2, maker-scaffold11961-snap-gene-0.10, g15025, g45383, snap_masked-scaffold00579-abinit-gene-0.20, g12346, maker-scaffold09017-augustus-gene-0.6,
maker-scaffold04490-augustus-gene-0.13, g31865, augustus_masked-scaffold04812-abinit-gene-0.1, g4471, maker-scaffold01170-augustus-gene-0.32, g53897, g10570, g19728, g9260, maker-scaffold00033-snap-gene-1.40, g26278, maker-scaffold00257-snap-gene-0.45, g55655, maker-scaffold00012-snap-gene-2.40, g68407, g19852, g19467, snap_masked-scaffold03640-abinit-gene-0.12, g25969, g29715, g65059, g75934, g66115, g23435, maker-scaffold01466-snap-gene-0.34,
maker-scaffold00510-augustus-gene-0.22, g23444, augustus_masked-scaffold09240-abinit-gene-0.5, maker-scaffold07840-augustus-gene-0.11, g54951, g13612, g26163, g27787, maker-scaffold30208-snap-gene-0.3, g42775, g34992, g65787, g46059, g44853, maker-scaffold02343-snap-gene-0.22, g70103, g7386, g12861, maker-scaffold07372-snap-gene-0.9, maker-scaffold11233-snap-gene-0.10, g40436, g70347, g4706, g35218, maker-scaffold08281-snap-gene-0.11,
g11783, augustus_masked-scaffold10442-abinit-gene-0.0, maker-scaffold01769-augustus-gene-0.43, g56270, g26414, maker-scaffold01355-augustus-gene-0.32, g32671, g57398, g67875, g26144, maker-scaffold25388-snap-gene-0.4, maker-scaffold03904-snap-gene-0.22, g35083, snap_masked-scaffold01227-abinit-gene-0.23, maker-scaffold05749-snap-gene-0.12, augustus_masked-scaffold28434-abinit-gene-0.0, maker-scaffold04602-augustus-gene-0.20, g34306, maker-scaffold07367-augustus-gene-0.6, maker-scaffold01117-augustus-gene-0.30, g25414, g12943, maker-scaffold00172-snap-gene-1.40, maker-scaffold01185-snap-gene-0.40, g16115,
g9087, g29031, g19685, g72840, g23649, g15146, g11308, maker-scaffold02999-snap-gene-0.29, g37271, maker-scaffold02360-snap-gene-0.37, g60032, g59705, g4494, g3381, augustus_masked-scaffold04594-abinit-gene-0.1, snap_masked-scaffold02901-abinit-gene-0.9, g49550, augustus_masked-scaffold00214-abinit-gene-0.0, g10781, g66467, augustus_masked-scaffold05722-abinit-gene-0.0, g6259, g51187, augustus_masked-scaffold00771-abinit-gene-0.3, maker-scaffold00980-snap-gene-0.41,
g18213, g57286, g35869, g15063, g30333, augustus_masked-scaffold32043-abinit-gene-0.0, g43529, maker-scaffold07885-snap-gene-0.7, g46646, maker-scaffold00915-snap-gene-0.29, g47969, g6979, g51334, g69842, g60334, g52672, maker-scaffold00960-snap-gene-0.41, augustus_masked-scaffold00813-abinit-gene-0.13, maker-scaffold05532-augustus-gene-0.12, maker-scaffold07102-snap-gene-0.16, maker-scaffold08289-snap-gene-0.13, g2666, maker-scaffold05040-snap-gene-0.22, g62214, g49501,
g3098, maker-scaffold01608-augustus-gene-0.33, maker-scaffold01283-snap-gene-0.25, g69454, maker-scaffold00492-augustus-gene-0.38, g51871, g7528, maker-scaffold03070-augustus-gene-0.20, maker-scaffold00068-augustus-gene-0.47, maker-scaffold28375-augustus-gene-0.4, g38195, maker-scaffold11706-augustus-gene-0.4, g76351, augustus_masked-scaffold01996-abinit-gene-0.7, augustus_masked-scaffold09957-abinit-gene-0.6, g36951, maker-scaffold00411-augustus-gene-0.22, g7640, g68665, augustus_masked-scaffold00244-abinit-gene-0.7, g63238, g22709, g69692, g58046, g12550,
maker-scaffold00511-snap-gene-0.44, g4052, g67102, g21694, g46895, g23296, augustus_masked-scaffold00474-abinit-gene-0.5, augustus_masked-scaffold02910-abinit-gene-0.0, g42155, g18535, augustus_masked-scaffold03130-abinit-gene-0.0, g6813, g19489, maker-scaffold00450-augustus-gene-1.15, g12151, g58398, g44710, g22640, g69640, g7251, maker-scaffold08591-augustus-gene-0.10, g43447, augustus_masked-scaffold07557-abinit-gene-0.2, g27036, g55924,
augustus_masked-scaffold03645-abinit-gene-0.1, g26672, g41053, g56369, g51930, g37380, g74356, maker-scaffold05367-augustus-gene-0.13, g59404, g2279, snap_masked-scaffold11783-abinit-gene-0.4, g35908, maker-scaffold00819-augustus-gene-0.44, maker-scaffold01318-augustus-gene-0.33, g49198, g50805, maker-scaffold11189-snap-gene-0.14, maker-scaffold03017-snap-gene-0.19, maker-scaffold02484-augustus-gene-0.14, augustus_masked-scaffold11407-abinit-gene-0.0, g30399, maker-scaffold08096-snap-gene-0.22, maker-scaffold07256-snap-gene-0.16, g40951, g22592,
g24802, maker-scaffold00414-snap-gene-0.36, maker-scaffold06940-augustus-gene-0.7, maker-scaffold03275-snap-gene-0.17, maker-scaffold03758-augustus-gene-0.26, g18678, g36549, g30645, maker-scaffold00955-snap-gene-0.28, maker-scaffold05264-snap-gene-0.17, g10922, maker-scaffold00427-augustus-gene-0.39, g20544, maker-scaffold03667-snap-gene-0.17, maker-scaffold06545-snap-gene-0.11, g7149, g29828, augustus_masked-scaffold00633-abinit-gene-0.1, maker-scaffold16400-augustus-gene-0.2, g33986, g59592, maker-scaffold07325-augustus-gene-0.2, augustus_masked-scaffold01326-abinit-gene-0.0, maker-scaffold06628-augustus-gene-0.16, augustus_masked-scaffold01183-abinit-gene-0.10,
maker-scaffold15846-augustus-gene-0.3, g61934, augustus_masked-scaffold24605-abinit-gene-0.0, g45040, augustus_masked-scaffold05297-abinit-gene-0.2, g2163, augustus_masked-scaffold00555-abinit-gene-1.2, maker-scaffold11272-snap-gene-0.6, maker-scaffold26505-snap-gene-0.3, g39823, augustus_masked-scaffold03548-abinit-gene-0.1, g35012, maker-scaffold04116-snap-gene-0.29, g65660, g56770, g20178, g13770, snap_masked-scaffold02125-abinit-gene-0.15, augustus_masked-scaffold18183-abinit-gene-0.0, g44055, g45997, snap_masked-scaffold00806-abinit-gene-0.32, g2280, g12589, g21134,
g40091, g18383, maker-scaffold00703-augustus-gene-0.37, g72200, snap_masked-scaffold02673-abinit-gene-0.13, maker-scaffold12180-snap-gene-0.7, g29566, g33645, maker-scaffold05868-augustus-gene-0.8, maker-scaffold16957-augustus-gene-0.4, g67161, g16265, augustus_masked-scaffold09813-abinit-gene-0.0, g4481, g65479, g53383, g58718, g16646, g3421, maker-scaffold00504-augustus-gene-0.20, g16378, g39784, maker-scaffold05411-augustus-gene-0.18, g49805, g63624,
augustus_masked-scaffold02119-abinit-gene-0.5, g40800, maker-scaffold04447-augustus-gene-0.8, g77496, g10249, g41143, snap_masked-scaffold01780-abinit-gene-0.13, augustus_masked-scaffold13776-abinit-gene-0.2, g14528, g761, augustus_masked-scaffold01614-abinit-gene-0.5, maker-scaffold07918-snap-gene-0.10, g26937, maker-scaffold03576-snap-gene-0.15, snap_masked-scaffold24780-abinit-gene-0.1, g54015, augustus_masked-scaffold07749-abinit-gene-0.2, maker-scaffold03136-snap-gene-0.29, g50214, augustus_masked-scaffold04872-abinit-gene-0.0, maker-scaffold00988-snap-gene-0.41, g16730, g60832, g2617, maker-scaffold11954-snap-gene-0.10,
augustus_masked-scaffold01581-abinit-gene-0.7, maker-scaffold13426-snap-gene-0.10, maker-scaffold00463-snap-gene-0.33, g36841, snap_masked-scaffold00570-abinit-gene-0.17, g36313, g70271, maker-scaffold03769-augustus-gene-0.18, augustus_masked-scaffold30213-abinit-gene-0.0, maker-scaffold00487-snap-gene-0.35, g37746, g31318, snap_masked-scaffold00010-abinit-gene-2.42, augustus_masked-scaffold05234-abinit-gene-0.6, g73740, g53901, g31688, g27211, augustus_masked-scaffold15344-abinit-gene-0.3, g7426, maker-scaffold16412-snap-gene-0.9, g45186, maker-scaffold05224-snap-gene-0.18, g64252, snap_masked-scaffold08328-abinit-gene-0.4,
g10376, maker-scaffold03809-augustus-gene-0.15, g9070, g8112, maker-scaffold00941-augustus-gene-0.29, g2937, g52605, maker-scaffold24967-augustus-gene-0.2, g33186, maker-scaffold01631-augustus-gene-0.37, maker-scaffold04972-snap-gene-0.10, g19769, g76650, g73607, snap_masked-scaffold02298-abinit-gene-0.11, g4661, g51102, maker-scaffold04415-augustus-gene-0.13, g53787, g15741, augustus_masked-scaffold01513-abinit-gene-0.10, g73293, g16815, g76183, g50889,
g16603, maker-scaffold03721-snap-gene-0.34, snap_masked-scaffold00493-abinit-gene-1.12, g13742, maker-scaffold20981-augustus-gene-0.3, g39857, snap_masked-scaffold15845-abinit-gene-0.4, g44032, maker-scaffold04471-augustus-gene-0.8, g37988, augustus_masked-scaffold06310-abinit-gene-0.2, g1772, g55135, g47282, g57172, g14459, g76536, g63486, g23624, g713, g31051, g36237, g35670, maker-scaffold11591-augustus-gene-0.11, g37794,
g8447, maker-scaffold04246-snap-gene-0.16, g31710, g49771, g28569, g712, g75294, maker-scaffold00572-augustus-gene-0.32, g40578, maker-scaffold04652-augustus-gene-0.17, augustus_masked-scaffold08725-abinit-gene-0.0, snap_masked-scaffold00168-abinit-gene-0.43, maker-scaffold03371-snap-gene-0.26, snap_masked-scaffold16929-abinit-gene-0.2, g41410, g42740, maker-scaffold01425-snap-gene-0.55, maker-scaffold00059-augustus-gene-0.31, g24736, g11762, maker-scaffold01513-augustus-gene-0.30, g4183, maker-scaffold01738-augustus-gene-0.31, augustus_masked-scaffold04550-abinit-gene-0.6, maker-scaffold06536-augustus-gene-0.18,
g4417, augustus_masked-scaffold03149-abinit-gene-0.0, g32515, maker-scaffold09507-snap-gene-0.9, g64753, g36096, snap_masked-scaffold00020-abinit-gene-2.10, augustus_masked-scaffold07842-abinit-gene-0.0, maker-scaffold00263-augustus-gene-1.26, g43616, g57190, g44247, augustus_masked-scaffold07897-abinit-gene-0.2, maker-scaffold03073-snap-gene-0.22, g65370, g58633, maker-scaffold13835-augustus-gene-0.3, g52138, snap_masked-scaffold14370-abinit-gene-0.4, g12588, maker-scaffold00423-snap-gene-1.9, g63862, g45318, maker-scaffold02535-snap-gene-0.26, maker-scaffold05892-snap-gene-0.19,
g77247, g38984, augustus_masked-scaffold00680-abinit-gene-0.8, g42865, g38784, g25559, g23148, g55607, maker-scaffold01372-augustus-gene-0.34, g41000, g62970, maker-scaffold04947-augustus-gene-0.13, g8828, g30558, g26572, g14948, augustus_masked-scaffold09620-abinit-gene-0.5, g14021, maker-scaffold02924-augustus-gene-0.16, g24587, g25927, g8668, g23099, g25968, maker-scaffold07861-augustus-gene-0.13,
maker-scaffold02786-augustus-gene-0.22, snap_masked-scaffold01649-abinit-gene-0.18, augustus_masked-scaffold06917-abinit-gene-0.2, maker-scaffold00796-snap-gene-0.53, g22112, g34968, g10473, g31142, maker-scaffold00332-snap-gene-0.53, maker-scaffold03648-snap-gene-0.19, maker-scaffold00551-augustus-gene-0.41, g6110, maker-scaffold01514-augustus-gene-0.23, g7113, g3538, maker-scaffold01758-augustus-gene-0.27, augustus_masked-scaffold01862-abinit-gene-0.2, g14533, augustus_masked-scaffold17302-abinit-gene-0.0, g47380, g65718, g32530, g21270, augustus_masked-scaffold01165-abinit-gene-0.2, g47101,
g9778, g4295, g52873, maker-scaffold03339-snap-gene-0.18, maker-scaffold14467-augustus-gene-0.5, maker-scaffold05745-snap-gene-0.20, g33738, g68464, maker-scaffold00549-augustus-gene-0.35, maker-scaffold05236-snap-gene-0.11, augustus_masked-scaffold03613-abinit-gene-0.5, g9095, snap_masked-scaffold08997-abinit-gene-0.6, g28464, g18217, g21174, g15006, g60525, g31726, g17196, g38039, g19110, maker-scaffold03411-augustus-gene-0.17, g4237, g31401,
g32727, g30687, augustus_masked-scaffold06275-abinit-gene-0.1, g7799, g5460, g53841, g21531, augustus_masked-scaffold00381-abinit-gene-0.14, g12699, g5104, g66253, g50989, g47807, g8005, g47643, g59194, g16231, maker-scaffold00698-augustus-gene-0.32, g16552, g8695, augustus_masked-scaffold05351-abinit-gene-0.1, g37054, g20390, g4107, augustus_masked-scaffold00018-abinit-gene-2.3,
g20277, g15789, g48242, maker-scaffold06340-augustus-gene-0.9, maker-scaffold16273-snap-gene-0.8, g28095, maker-scaffold17502-snap-gene-0.5, g31381, g67179, augustus_masked-scaffold17683-abinit-gene-0.1, g4031, g34038, g73285, maker-scaffold09560-snap-gene-0.6, g10107, maker-scaffold07586-augustus-gene-0.6, g38957, g57213, g41460, g54845, snap_masked-scaffold12298-abinit-gene-0.3, augustus_masked-scaffold30808-abinit-gene-0.0, g56747, g31561, maker-scaffold01398-snap-gene-0.37,
maker-scaffold03344-augustus-gene-0.17, g35003, g2250, g8753, g24506, g162, g26953, maker-scaffold08538-augustus-gene-0.11, g48607, g67386, maker-scaffold16624-augustus-gene-0.3, g41694, g64663, maker-scaffold03103-snap-gene-0.17, maker-scaffold00448-snap-gene-1.18, g12958, g32831, g3101, g20239, g12554, maker-scaffold02367-augustus-gene-0.18, g13743, maker-scaffold06327-augustus-gene-0.9, maker-scaffold02115-augustus-gene-0.16, g10466,
maker-scaffold14138-augustus-gene-0.8, g35819, g26372, maker-scaffold11336-augustus-gene-0.6, maker-scaffold00146-snap-gene-0.44, g51708, g60560, maker-scaffold01452-augustus-gene-0.28, g30378, snap_masked-scaffold00448-abinit-gene-0.39, maker-scaffold00662-snap-gene-0.37, augustus_masked-scaffold00021-abinit-gene-1.2, g11378, g57037, g25019, g49407, augustus_masked-scaffold00563-abinit-gene-1.1, g7808, g52488, maker-scaffold00937-snap-gene-0.35, maker-scaffold02489-snap-gene-0.28, snap_masked-scaffold00427-abinit-gene-0.30, g25744, g10305, g1800,
g11802, snap_masked-scaffold04596-abinit-gene-0.11, g421, g16702, g48798, g30730, g57814, g50044, g57774, snap_masked-scaffold00695-abinit-gene-0.17, g51210, g17683, g58463, g11152, g27135, snap_masked-scaffold03390-abinit-gene-0.20, augustus_masked-scaffold03517-abinit-gene-0.6, g34960, g5110, maker-scaffold06157-snap-gene-0.10, maker-scaffold00033-snap-gene-0.24, g66478, g47604, maker-scaffold13738-snap-gene-0.6, g68883,
g5710, maker-scaffold07895-snap-gene-0.12, augustus_masked-scaffold00762-abinit-gene-0.10, g49398, g8543, g54358, g4125, g14154, maker-scaffold32328-snap-gene-0.3, g29589, g2030, maker-scaffold00657-augustus-gene-0.29, maker-scaffold12206-augustus-gene-0.6, g47642, maker-scaffold04025-snap-gene-0.30, g47383, g41873, g10936, g35421, g63765, g5391, maker-scaffold04072-augustus-gene-0.15, g59681, g17886, g68070,
g2046, g17412, augustus_masked-scaffold16030-abinit-gene-0.0, g50268, g27294, maker-scaffold04333-augustus-gene-0.14, maker-scaffold10831-snap-gene-0.9, maker-scaffold00214-augustus-gene-0.37, augustus_masked-scaffold02513-abinit-gene-0.2, augustus_masked-scaffold20719-abinit-gene-0.0, g54058, augustus_masked-scaffold11026-abinit-gene-0.3, maker-scaffold01502-augustus-gene-0.31, g13192, maker-scaffold07072-snap-gene-0.12, g30882, maker-scaffold02794-augustus-gene-0.16, g21436, g27165, g68901, g28101, maker-scaffold10324-augustus-gene-0.6, maker-scaffold06510-augustus-gene-0.18, maker-scaffold19654-augustus-gene-0.3, maker-scaffold00681-snap-gene-0.21,
augustus_masked-scaffold03533-abinit-gene-0.0, augustus_masked-scaffold10186-abinit-gene-0.1, g15990, g59210, snap_masked-scaffold08565-abinit-gene-0.6, g50981, maker-scaffold01639-snap-gene-0.21, maker-scaffold05226-snap-gene-0.14, maker-scaffold15973-augustus-gene-0.6, maker-scaffold02070-snap-gene-0.33, g15841, g73049, g16311, g72727, maker-scaffold02281-snap-gene-0.23, g54870, augustus_masked-scaffold03014-abinit-gene-0.0, g49972, g17491, maker-scaffold11424-augustus-gene-0.8, g57713, maker-scaffold02561-augustus-gene-0.16, g1484, g50032, g1591,
maker-scaffold08751-snap-gene-0.6, g52601, g37232, g4081, g26809, maker-scaffold00562-augustus-gene-1.3, augustus_masked-scaffold01721-abinit-gene-0.0, g9094, maker-scaffold03563-snap-gene-0.27, g5567, g14372, maker-scaffold06284-augustus-gene-0.12, g38478, maker-scaffold34918-snap-gene-0.2, maker-scaffold03361-snap-gene-0.21, g55889, maker-scaffold09095-snap-gene-0.10, g28525, g39018, augustus_masked-scaffold02184-abinit-gene-0.7, g5881, g6955, g21839, maker-scaffold01604-snap-gene-0.36, g24852,
snap_masked-scaffold07850-abinit-gene-0.6, g36489, maker-scaffold01997-snap-gene-0.21, maker-scaffold07736-snap-gene-0.15, g55892, maker-scaffold08374-augustus-gene-0.10, g71682, augustus_masked-scaffold01438-abinit-gene-0.5, g43664, g42636, g35339, g34556, maker-scaffold37715-snap-gene-0.1, maker-scaffold00850-snap-gene-0.50, g38564, g44651, maker-scaffold03425-snap-gene-0.21, g1538, snap_masked-scaffold01698-abinit-gene-0.19, g5624, g10366, maker-scaffold02509-snap-gene-0.22, g71886, g45453, g18460,
maker-scaffold07758-augustus-gene-0.10, g37435, snap_masked-scaffold04523-abinit-gene-0.12, g46893, g6294, maker-scaffold03838-augustus-gene-0.17, g63264, snap_masked-scaffold00988-abinit-gene-0.12, g26653, g28070, g52048, maker-scaffold00234-snap-gene-1.21, maker-scaffold02150-snap-gene-0.26, maker-scaffold11940-snap-gene-0.6, g38649, g38731, maker-scaffold02323-augustus-gene-0.19, g8500, g38735, g68523, g25279, maker-scaffold10882-augustus-gene-0.4, g48513, g1534, g60647,
g19419, g9887, augustus_masked-scaffold05527-abinit-gene-0.2, g27064, g15023, maker-scaffold01624-augustus-gene-0.27, g30450, g56293, g1150, maker-scaffold04231-augustus-gene-0.27, g30565, maker-scaffold01610-snap-gene-0.52, augustus_masked-scaffold07233-abinit-gene-0.0, maker-scaffold06765-snap-gene-0.16, maker-scaffold05706-augustus-gene-0.12, g41506, maker-scaffold16534-snap-gene-0.4, g54752, maker-scaffold00192-augustus-gene-0.24, augustus_masked-scaffold03954-abinit-gene-0.8, g32954, g19954, g26783, g37841, g17814,
maker-scaffold06294-snap-gene-0.15, g44062, maker-scaffold12413-snap-gene-0.6, maker-scaffold17735-snap-gene-0.7, maker-scaffold25302-augustus-gene-0.2, maker-scaffold00303-snap-gene-0.52, augustus_masked-scaffold32591-abinit-gene-0.0, maker-scaffold04459-snap-gene-0.26, maker-scaffold15687-snap-gene-0.7, g1279, snap_masked-scaffold17886-abinit-gene-0.1, augustus_masked-scaffold01033-abinit-gene-0.0, g3081, augustus_masked-scaffold07988-abinit-gene-0.1, g26482, maker-scaffold00583-augustus-gene-0.30, g28092, maker-scaffold04962-augustus-gene-0.15, g66541, maker-scaffold00896-snap-gene-0.32, g63849, g53628, g4292, g61930, augustus_masked-scaffold01297-abinit-gene-0.8,
snap_masked-scaffold01014-abinit-gene-0.18, g23120, maker-scaffold05595-snap-gene-0.14, g63589, g60778, snap_masked-scaffold02125-abinit-gene-0.10, maker-scaffold00337-augustus-gene-0.40, snap_masked-scaffold11393-abinit-gene-0.5, augustus_masked-scaffold01198-abinit-gene-0.8, augustus_masked-scaffold00123-abinit-gene-0.6, g37331, maker-scaffold04782-snap-gene-0.25, maker-scaffold03185-augustus-gene-0.21, maker-scaffold03700-snap-gene-0.26, g74294, maker-scaffold10496-augustus-gene-0.5, g19586, g52225, g48923, augustus_masked-scaffold01415-abinit-gene-0.6, g14879, g34574, maker-scaffold20581-augustus-gene-0.4, maker-scaffold02583-snap-gene-0.33, maker-scaffold04194-snap-gene-0.25,
maker-scaffold02771-snap-gene-0.19, augustus_masked-scaffold00289-abinit-gene-0.7, maker-scaffold17306-snap-gene-0.3, g39872, g69216, g8800, maker-scaffold03688-snap-gene-0.21, g47109, augustus_masked-scaffold01288-abinit-gene-0.3, g39427, augustus_masked-scaffold07775-abinit-gene-0.5, maker-scaffold30617-snap-gene-0.3, g18852, g55448, g69727, g59929, g37405, g63980, g57709, g37700, g37480, g63098, g36805, g10077, g13873,
g27742, g33654, g26737, g42211, maker-scaffold01809-augustus-gene-0.17, g8999, maker-scaffold15889-augustus-gene-0.3, g25181, g34517, maker-scaffold00712-snap-gene-0.44, g19600, maker-scaffold00841-augustus-gene-0.29, g38313, augustus_masked-scaffold21293-abinit-gene-0.0, g25400, g67608, g1803, g20278, g9875, g7407, maker-scaffold00933-augustus-gene-0.38, g29995, g37137, g23528, g35680,
maker-scaffold00441-augustus-gene-0.37, maker-scaffold11779-augustus-gene-0.3, maker-scaffold16661-augustus-gene-0.6, g55136, g5930, maker-scaffold01628-snap-gene-0.28, g15050, g43073, maker-scaffold15768-augustus-gene-0.2, maker-scaffold30731-snap-gene-0.2, maker-scaffold00835-augustus-gene-0.38, maker-scaffold01060-snap-gene-0.28, maker-scaffold01180-snap-gene-0.37, g68314, g12415, g2948, g45081, g6444, maker-scaffold00454-augustus-gene-1.15, g36167, maker-scaffold02041-snap-gene-0.40, maker-scaffold00105-snap-gene-0.43, g34950, g24172, g48402,
snap_masked-scaffold17384-abinit-gene-0.4, maker-scaffold04302-snap-gene-0.17, g63501, g52893, g32648, g37284, maker-scaffold12584-augustus-gene-0.4, maker-scaffold00735-snap-gene-0.54, g73895, augustus_masked-scaffold14838-abinit-gene-0.0, augustus_masked-scaffold19930-abinit-gene-0.0, g48728, g18710, g51209, maker-scaffold01074-augustus-gene-0.33, g33099, augustus_masked-scaffold02431-abinit-gene-0.8, maker-scaffold10504-snap-gene-0.8, maker-scaffold00079-augustus-gene-1.39, maker-scaffold18685-augustus-gene-0.2, maker-scaffold10472-augustus-gene-0.6, g37267, maker-scaffold16428-snap-gene-0.6, maker-scaffold07630-augustus-gene-0.9, g9268,
g65668, g58043, maker-scaffold01061-snap-gene-0.32, g25750, g68065, maker-scaffold00066-snap-gene-0.51, g22622, maker-scaffold02845-snap-gene-0.33, g15320, maker-scaffold00024-snap-gene-1.55, g31149, maker-scaffold00811-augustus-gene-0.40, g70079, augustus_masked-scaffold02580-abinit-gene-0.9, g12987, g12253, g57125, augustus_masked-scaffold11962-abinit-gene-0.3, g1716, augustus_masked-scaffold08384-abinit-gene-0.1, maker-scaffold02374-snap-gene-0.28, g50290, maker-scaffold07188-augustus-gene-0.8, snap_masked-scaffold01947-abinit-gene-0.21, g53212,
g12040, maker-scaffold01089-augustus-gene-0.34, g38611, g57061, g50490, maker-scaffold00469-augustus-gene-0.37, g60014, g69477, snap_masked-scaffold02607-abinit-gene-0.15, g29526, g20472, g3251, g132, g17902, maker-scaffold05842-snap-gene-0.12, maker-scaffold21552-snap-gene-0.3, maker-scaffold00514-snap-gene-0.40, g24853, maker-scaffold23127-augustus-gene-0.2, maker-scaffold00796-augustus-gene-0.43, g4326, g21362, g76050, g51057, g57462,
maker-scaffold01598-snap-gene-0.31, g21884, g5813, g65164, g4885, snap_masked-scaffold08704-abinit-gene-0.2, augustus_masked-scaffold03744-abinit-gene-0.2, maker-scaffold02053-snap-gene-0.39, g24837, g40100, maker-scaffold01944-snap-gene-0.19, snap_masked-scaffold01565-abinit-gene-0.19, augustus_masked-scaffold00804-abinit-gene-0.0, g3734, g4584, maker-scaffold13669-augustus-gene-0.4, g53401, g70515, g26685, g17166, maker-scaffold03423-snap-gene-0.23, g65947, g42679, g37354, g34475,
g4324, g41045, maker-scaffold00092-snap-gene-1.45, g42734, maker-scaffold03914-augustus-gene-0.13, g32768, g15040, g65686, maker-scaffold00071-augustus-gene-1.29, g18654, g71031, augustus_masked-scaffold10911-abinit-gene-0.3, maker-scaffold07860-augustus-gene-0.8, g36316, g34449, g18165, g38908, g19617, g13059, snap_masked-scaffold25078-abinit-gene-0.1, g35868, g55750, maker-scaffold00854-augustus-gene-0.40, g8094, g20438,
g18162, g21935, g48546, maker-scaffold03514-snap-gene-0.14, g72366, g28992, g38363, g19928, g55975, g24901, g32342, g5960, maker-scaffold16288-snap-gene-0.5, g13560, g67939, maker-scaffold03745-augustus-gene-0.26, g30786, maker-scaffold16081-snap-gene-0.7, g78800, maker-scaffold02906-snap-gene-0.10, maker-scaffold00229-snap-gene-1.29, g62628, g51235, g51721, g7456,
g66007, g55728, g17337, g3712, g32010, g53159, maker-scaffold00702-augustus-gene-0.39, g46072, g63437, g14889, g6925, g78681, maker-scaffold05772-augustus-gene-0.11, g20576, maker-scaffold19915-snap-gene-0.5, maker-scaffold00882-snap-gene-0.45, g1452, maker-scaffold00101-augustus-gene-0.32, g75173, g60811, maker-scaffold00158-augustus-gene-0.40, maker-scaffold01385-snap-gene-0.34, g48164, g44668, g18537
